L-isoleucine biosynthesis in Rhododendron simsii

Class: Amino-acid biosynthesis. Proteins placed by automatic annotation (unreviewed entries).

Sub-pathway: 2-oxobutanoate from L-threonine
Step 1 of 1: threonine ammonia-lyase (EC 4.3.1.19). Genes: RHSIM_RhsimUnG0231900 (A0A834FTF9), RHSIM_Rhsim04G0137800 (A0A834H461)
  L-threonine = 2-oxobutanoate + NH4(+) [RHEA:22108]

Sub-pathway: L-isoleucine from 2-oxobutanoate
Step 1 of 4: acetolactate synthase (EC 2.2.1.6). Genes: RHSIM_Rhsim08G0190500 (A0A834LJR7)
  2 pyruvate + H(+) = (2S)-2-acetolactate + CO2 [RHEA:25249]
Step 2 of 4: ketol-acid reductoisomerase (NADP(+)) (EC 1.1.1.86); ketol-acid reductoisomerase [NAD(P)(+)] (EC 1.1.1.383). Genes: RHSIM_Rhsim03G0235200 (A0A834LU33)
  (2R)-2,3-dihydroxy-3-methylbutanoate + NADP(+) = (2S)-2-acetolactate + NADPH + H(+) [RHEA:22068]
  (2R,3R)-2,3-dihydroxy-3-methylpentanoate + NADP(+) = (S)-2-ethyl-2-hydroxy-3-oxobutanoate + NADPH + H(+) [RHEA:13493]
Step 3 of 4: dihydroxy-acid dehydratase (EC 4.2.1.9). Genes: RHSIM_RhsimUnG0135800 (A0A834L4P7)
  (2R)-2,3-dihydroxy-3-methylbutanoate = 3-methyl-2-oxobutanoate + H2O [RHEA:24809]
  (2R,3R)-2,3-dihydroxy-3-methylpentanoate = (S)-3-methyl-2-oxopentanoate + H2O [RHEA:27694]

Not placed at a step:
Other members. Genes: RHSIM_Rhsim09G0005500 (A0A834GEM6), RHSIM_Rhsim09G0005800 (A0A834GFM7), RHSIM_Rhsim01G0086900 (A0A834HL54), RHSIM_Rhsim05G0162900 (A0A834LKP3)
